Organism: Bizionia paragorgiae. Proteins placed by automatic annotation (unreviewed entries).

Sub-pathway: nicotinate D-ribonucleotide from nicotinate
Step 1 of 1: nicotinate phosphoribosyltransferase (EC 6.3.4.21). Genes: SAMN04487990_101214 (A0A1H3VJ96)
  5-phospho-alpha-D-ribose 1-diphosphate + nicotinate + ATP + H2O = nicotinate beta-D-ribonucleotide + ADP + phosphate + diphosphate [RHEA:36163]

Sub-pathway: quinolinate from L-kynurenine
Step 1 of 3: kynurenine 3-monooxygenase (EC 1.14.13.9). Genes: kmo (SAMN04487990_109119, A0A1H3ZZ19)
  L-kynurenine + NADPH + O2 + H(+) = 3-hydroxy-L-kynurenine + NADP(+) + H2O [RHEA:20545]
Step 2 of 3: kynureninase (EC 3.7.1.3). Genes: kynU (SAMN04487990_109118, A0A1H3ZXS9)
  L-kynurenine + H2O = anthranilate + L-alanine + H(+) [RHEA:16813]
  3-hydroxy-L-kynurenine + H2O = 3-hydroxyanthranilate + L-alanine + H(+) [RHEA:25143]
Step 3 of 3: 3-hydroxyanthranilate 3,4-dioxygenase (EC 1.13.11.6). Genes: nbaC (SAMN04487990_109124, A0A1H3ZZ66)
  3-hydroxyanthranilate + O2 = (2Z,4Z)-2-amino-3-carboxymuconate 6-semialdehyde [RHEA:17953]

Sub-pathway: nicotinate D-ribonucleotide from quinolinate
Step 1 of 1: nicotinate-nucleotide diphosphorylase (carboxylating) (EC 2.4.2.19). Genes: SAMN04487990_104127 (A0A1H3X382)
  nicotinate beta-D-ribonucleotide + CO2 + diphosphate = quinolinate + 5-phospho-alpha-D-ribose 1-diphosphate + 2 H(+) [RHEA:12733]

Sub-pathway: deamido-NAD(+) from nicotinate D-ribonucleotide
Step 1 of 1: nicotinate-nucleotide adenylyltransferase (EC 2.7.7.18). Genes: nadD (SAMN04487990_107121, A0A1H3YWT2)
  nicotinate beta-D-ribonucleotide + ATP + H(+) = deamido-NAD(+) + diphosphate [RHEA:22860]

Sub-pathway: NAD(+) from deamido-NAD(+) (ammonia route)
Step 1 of 1: NAD(+) synthase (EC 6.3.1.5). Genes: SAMN04487990_1034 (A0A1H3WC05)
  deamido-NAD(+) + NH4(+) + ATP = AMP + diphosphate + NAD(+) + H(+) [RHEA:21188]

Pathway: NAD(+) biosynthesis (cofactor biosynthesis) in Bizionia paragorgiae.
